KBase model GCF_000145295.1: Pentose phosphate pathway
Organism: Methanothermobacter marburgensis str. Marburg
7 reactions and 6 genes.
The model file names no subsystems; reactions are grouped by the subsystem or pathway that their identifiers have in BiGG, VMH, KEGG or MetaCyc, so a group may be only a fragment of its pathway.

- ATP + D-Ribose <-> ADP + H+ + ribose-5-phosphate in the cytosol. ATP:D-ribose 5-phosphotransferase (EC 2.7.1.15), encoded by MTBMA_RS00330 and MTBMA_RS02035.
- ribose-5-phosphate <-> D-Ribulose5-phosphate in the cytosol. D-ribose-5-phosphate aldose-ketose-isomerase (EC 5.3.1.6), encoded by rpiA.
- Formaldehyde + D-Ribulose5-phosphate <-> D-arabino-6-Phospho-hex-3-ulose in the cytosol. D-arabino-hex-3-ulose-6-phosphate formaldehyde-lyase (D-ribulose-5-phosphate-forming) (EC 4.1.2.43), encoded by MTBMA_RS00285.
- ATP + ribose-5-phosphate <-> AMP + H+ + PRPP in the cytosol. ATP:D-ribose-5-phosphate diphosphotransferase (EC 2.7.6.1), encoded by MTBMA_RS05755.
- ribose-5-phosphate + D-Xylulose5-phosphate -> Glyceraldehyde3-phosphate + Sedoheptulose7-phosphate in the cytosol. Sedoheptulose-7-phosphate:D-glyceraldehyde-3-phosphate glycolaldehyde transferase (EC 2.2.1.1), no gene assigned.
- deoxyribose-5-phosphate <-> Acetaldehyde + Glyceraldehyde3-phosphate in the cytosol. 2-deoxy-D-ribose-5-phosphate acetaldehyde-lyase (D-glyceraldehyde-3-phosphate-forming) (EC 4.1.2.4), encoded by deoC.
- ADP + H+ + deoxyribose-5-phosphate <-> ATP + Thyminose in the cytosol. Deoxyribokinase (EC 2.7.1.15), encoded by MTBMA_RS00330 and MTBMA_RS02035.